Menaquinone biosynthesis in Gordonia hirsuta DSM 44140 = NBRC 16056

Class: Quinol/quinone metabolism. Proteins placed by automatic annotation (unreviewed entries).

Sub-pathway: menaquinol from 1,4-dihydroxy-2-naphthoate
Step 1 of 2: 1,4-dihydroxy-2-naphthoate polyprenyltransferase (EC 2.5.1.74). Genes: menA (GOHSU_09_00050, L7L6Q8)
  an all-trans-polyprenyl diphosphate + 1,4-dihydroxy-2-naphthoate + H(+) = a 2-demethylmenaquinol + CO2 + diphosphate [RHEA:26478]
Step 2 of 2: demethylmenaquinone methyltransferase (EC 2.1.1.163). Genes: menG (GOHSU_08_01150, L7L967)
  a 2-demethylmenaquinol + S-adenosyl-L-methionine = a menaquinol + S-adenosyl-L-homocysteine + H(+) [RHEA:42640]

Not placed at a step:
Member: o-succinylbenzoate synthase (EC 4.2.1.113). Genes: menC (GOHSU_08_00230, L7L5U9)
  (1R,6R)-6-hydroxy-2-succinyl-cyclohexa-2,4-diene-1-carboxylate = 2-succinylbenzoate + H2O [RHEA:10196]
Member: 2-succinyl-5-enolpyruvyl-6-hydroxy-3-cyclohexene-1-carboxylic-acid synthase (EC 2.2.1.9). Genes: menD (GOHSU_08_01170, L7L6P5)
  isochorismate + 2-oxoglutarate + H(+) = 5-enolpyruvoyl-6-hydroxy-2-succinyl-cyclohex-3-ene-1-carboxylate + CO2 [RHEA:25593]
Member: 1,4-dihydroxy-2-naphthoyl-CoA synthase (EC 4.1.3.36). Genes: menB (GOHSU_08_01220, L7L6Q0)
  2-succinylbenzoyl-CoA + H(+) = 1,4-dihydroxy-2-naphthoyl-CoA + H2O [RHEA:26562]
